# Lipid metabolism > fatty acid biosynthesis > citrate shuttle > ATP-dependent citrate lyase heterodimer > alpha chain

Organism: Setaria viridis
Source: MapMan bin assignment (PLAZA 5.0)

Genes assigned to this bin (2):
- LOC117834193 (ATP-citrate synthase alpha chain protein 2)
- LOC117848764 (ATP-citrate synthase alpha chain protein 3)

Identifier: 5.1.1.2.1
Parent bin: Lipid metabolism > fatty acid biosynthesis > citrate shuttle > ATP-dependent citrate lyase heterodimer
